Pathway: Bacterial secretion system - Candidatus Tenderia electrophaga
KEGG pathway tee03070
Organism: Candidatus Tenderia electrophaga (Prokaryotes > Bacteria > other Gammaproteobacteria > Tenderia)
Derived from the reference map by orthology, which does not show that the pathway is active here.
Class: Environmental Information Processing > Membrane transport

[Genes]
* Tel_02960: hypothetical protein [K12340]
* Tel_16245: hypothetical protein [K12340]
* Tel_14740: hypothetical protein [K02452]
* Tel_14755: type II secretion system protein GspF [K02455]
* Tel_14760: type II secretion system protein GspG [K02456]
* Tel_14765: hypothetical protein [K02457]
* Tel_14770: hypothetical protein [K02458]
* Tel_14775: hypothetical protein [K02459]
* Tel_14780: hypothetical protein [K02460]
* Tel_14785: hypothetical protein [K02461]
* Tel_14790: hypothetical protein [K02462]
* Tel_00165: type II secretion system protein E [K02454; EC 7.4.2.8]
* Tel_14750: type II secretion system protein GspE [K02454; EC 7.4.2.8]
* secD (Tel_05130): preprotein translocase subunit SecD [K03072]
* Tel_05135: preprotein translocase subunit SecF [K03074]
* Tel_03980: preprotein translocase subunit SecE [K03073]
* Tel_06260: preprotein translocase subunit SecG [K03075]
* secY (Tel_04140): preprotein translocase subunit SecY [K03076]
* Tel_05125: hypothetical protein [K03210]
* Tel_14415: insertase [K03217]
* secA (Tel_03815): preprotein translocase subunit SecA [K03070; EC 7.4.2.8]
* Tel_00560: cell division protein FtsY [K03110]
* Tel_16115: preprotein translocase subunit SecB [K03071]
* Tel_05340: hypothetical protein [K03106; EC 3.6.5.4]
* Tel_16315: hypothetical protein [K03116]
* Tel_16320: hypothetical protein [K03117]
* Tel_16325: twin-arginine protein translocation system subunit TatC [K03118]
